Organism: Vibrio aquimaris. Proteins placed by automatic annotation (unreviewed entries).

Member: tRNA (guanine(46)-N(7))-methyltransferase (EC 2.1.1.33). Genes: trmB (FIV01_01905, A0A5P9CHN7)
  guanosine(46) in tRNA + S-adenosyl-L-methionine = N(7)-methylguanosine(46) in tRNA + S-adenosyl-L-homocysteine [RHEA:42708]

Pathway: N(7)-methylguanine-tRNA biosynthesis (trna modification) in Vibrio aquimaris.
